Organism: Cupriavidus gilardii J11. Proteins placed by automatic annotation (unreviewed entries).

Sub-pathway: L-tryptophan from chorismate
Step 1 of 5: anthranilate synthase (EC 4.1.3.27). Genes: trpE (L602_003400000430, A0A562BCS1)
  chorismate + L-glutamine = anthranilate + pyruvate + L-glutamate + H(+) [RHEA:21732]
Step 2 of 5: anthranilate phosphoribosyltransferase (EC 2.4.2.18). Genes: trpD (L602_003400000410, A0A562BC55)
  N-(5-phospho-beta-D-ribosyl)anthranilate + diphosphate = 5-phospho-alpha-D-ribose 1-diphosphate + anthranilate [RHEA:11768]
Step 3 of 5: phosphoribosylanthranilate isomerase (EC 5.3.1.24). Genes: trpF (L602_000100000260, A0A562BV06)
  N-(5-phospho-beta-D-ribosyl)anthranilate = 1-(2-carboxyphenylamino)-1-deoxy-D-ribulose 5-phosphate [RHEA:21540]
Step 4 of 5: indole-3-glycerol-phosphate synthase (EC 4.1.1.48). Genes: trpC (L602_003400000400, A0A562BC42)
  1-(2-carboxyphenylamino)-1-deoxy-D-ribulose 5-phosphate + H(+) = (1S,2R)-1-C-(indol-3-yl)glycerol 3-phosphate + CO2 + H2O [RHEA:23476]
Step 5 of 5: tryptophan synthase (EC 4.2.1.20). Genes: trpB (L602_000100000250, A0A562BV73), trpA (L602_000100000230, A0A562BWT3)
  (1S,2R)-1-C-(indol-3-yl)glycerol 3-phosphate + L-serine = D-glyceraldehyde 3-phosphate + L-tryptophan + H2O [RHEA:10532]

Pathway: L-tryptophan biosynthesis (amino-acid biosynthesis) in Cupriavidus gilardii J11.
